Organism: Methanobrevibacter gottschalkii DSM 11977. Proteins placed by automatic annotation (unreviewed entries).

Sub-pathway: (S)-dihydroorotate from bicarbonate
Step 1 of 3: carbamoyl-phosphate synthase (glutamine-hydrolyzing) (EC 6.3.5.5); glutaminase (EC 3.5.1.2). Genes: carA (EDC42_1780, A0A3N5C2U6)
  hydrogencarbonate + L-glutamine + 2 ATP + H2O = carbamoyl phosphate + L-glutamate + 2 ADP + phosphate + 2 H(+) [RHEA:18633]
  L-glutamine + H2O = L-glutamate + NH4(+) [RHEA:15889]
Step 1 of 3: carbamoyl-phosphate synthase (glutamine-hydrolyzing) (EC 6.3.5.5); carbamoyl-phosphate synthase (ammonia) (EC 6.3.4.16). Genes: carB (EDC42_1779, A0A3N5B4N5)
  hydrogencarbonate + L-glutamine + 2 ATP + H2O = carbamoyl phosphate + L-glutamate + 2 ADP + phosphate + 2 H(+) [RHEA:18633]
  hydrogencarbonate + NH4(+) + 2 ATP = carbamoyl phosphate + 2 ADP + phosphate + 2 H(+) [RHEA:18029]
Step 2 of 3: aspartate carbamoyltransferase (EC 2.1.3.2). Genes: pyrB (EDC42_0412, A0A3N5B673)
  carbamoyl phosphate + L-aspartate = N-carbamoyl-L-aspartate + phosphate + H(+) [RHEA:20013]
Step 3 of 3: dihydroorotase (EC 3.5.2.3). Genes: pyrC (EDC42_0138, A0A3N5BS92)
  (S)-dihydroorotate + H2O = N-carbamoyl-L-aspartate + H(+) [RHEA:24296]

Sub-pathway: UMP from orotate
Step 1 of 2: orotate phosphoribosyltransferase (EC 2.4.2.10). Genes: pyrE (EDC42_0893, A0A3N5B2P9)
  orotidine 5'-phosphate + diphosphate = orotate + 5-phospho-alpha-D-ribose 1-diphosphate [RHEA:10380]
Step 2 of 2: orotidine-5'-phosphate decarboxylase (EC 4.1.1.23). Genes: EDC42_1146 (A0A3N5C107)
  orotidine 5'-phosphate + H(+) = UMP + CO2 [RHEA:11596]

Not placed at a step:
Member. Genes: pyrD (EDC42_0187, A0A3N5B4Q7)
  (S)-dihydroorotate + A = orotate + AH2 [RHEA:18073]

Pathway: UMP biosynthesis via de novo pathway (pyrimidine metabolism) in Methanobrevibacter gottschalkii DSM 11977.
